Pathway: cAMP signaling pathway - Delphinus delphis (saddleback dolphin)
KEGG pathway ddp04024
Organism: Delphinus delphis (saddleback dolphin) (Eukaryotes > Animals > Mammals > Artiodactyla)
Projected from a reference pathway through KEGG orthologs, so not all of it need apply to this organism.
Class: Environmental Information Processing > Signal transduction

[Interactions and regulation (reference wiring, genes placed by orthology)]
- Prostaglandin I2 activates ADRB1 group (ADRB1, ADRB2, DRD1, DRD5, ADORA2A, HTR6, PTGER2, ADCYAP1R1, CRHR1, CRHR2, LHCGR, TSHR, MC2R, GLP1R, GPR119, FSHR, GIPR, NPR1).
- ADRB1 group activates GNAS/132438430 [GNAS].
- GNAS/132438430 [GNAS] activates ADCY1 group (ADCY1, ADCY2, ADCY3, ADCY4, ADCY5, ADCY6, ADCY7, ADCY8, ADCY9).
- ADCY1 group activates 3',5'-Cyclic AMP.
- 3',5'-Cyclic AMP activates HCN2/HCN4, CNGA1 group (CNGA1, CNGA2, CNGA3, CNGA4, CNGB1, CNGB3), RAPGEF3/RAPGEF4, PRKACA/PRKACB and POPDC1/POPDC2/POPDC3.
- RAPGEF3/RAPGEF4 activates RRAS/RRAS2, MAPK9/MAPK8 and RAP1A/RAP1B.
- RRAS/RRAS2 activates PLD2/PLD1 and PLCE1.
- PLCE1 activates Diacylglycerol and D-myo-Inositol 1,4,5-trisphosphate.
- PLD2/PLD1 activates Phosphatidate.
- RAP1A/RAP1B activates PLCE1, VAV1/VAV2/VAV3, ARAP3, AFDN, PIK3CA group (PIK3CA, PIK3CB, PIK3CD, PIK3R3, PIK3R2, PIK3R1), BRAF and RAF1.
- VAV1/VAV2/VAV3 activates RAC1/RAC2/RAC3.
- RAC1/RAC2/RAC3 activates PAK1.
- ARAP3 inhibits RHOA.
- BRAF activates MAP2K1/MAP2K2 by phosphorylation.
- MAP2K1/MAP2K2 activates MAPK1/MAPK3 by phosphorylation.
- MAPK1/MAPK3 activates CREB1 group (CREB1, CREB3L3, CREB3, CREB3L1, CREB3L2, CREB3L4, CREB5) by phosphorylation.
- CREB1 group induces expression of BDNF, FOS and JUN.
- RAF1 activates MAP2K1/MAP2K2 by phosphorylation.
- PIK3CA group indirectly activates AKT3/AKT2/AKT1.
- PRKACA/PRKACB activates SOX9 and 132435862 [ORAI1].
- PRKACA/PRKACB inhibits BAD, RHOA, NFATC1, GLI3 and RAF1 by phosphorylation.
- PRKACA/PRKACB activates PPP1R1B, the complex of EP300/CREBBP + CREB1 group, the complex of NFKB1/RELA + NFKBIA, PPARA, PLN, RYR2, GRIN1 group (GRIN1, GRIN2A, GRIN2B, GRIN2C, GRIN2D, GRIN3A, GRIN3B), GRIA1 group (GRIA1, GRIA2, GRIA3, GRIA4), CFTR, SLC9A1, ATP2B4 group (ATP2B4, ATP2B3, ATP2B2, ATP2B1), CACNA1C group (CACNA1C, CACNA1D, CACNA1F, CACNA1S), PDE3A group (PDE3A, PDE3B, PDE4C, PDE4D, PDE4B, PDE10A, 132422756 [PDE4]), LIPE and TNNI3 by phosphorylation.
- PPP1R1B inhibits PPP1CA/PPP1CB/PPP1CC.
- PPP1CA/PPP1CB/PPP1CC inhibits CREB1 group.
- GLI3 induces expression of GLI1, PTCH1 and HHIP.
- NFATC1 induces expression of F2R.
- PPARA induces expression of ACOX1/ACOX3.
- SOX9 induces expression of AMH.
- RHOA activates ROCK1/ROCK2.
- ROCK1/ROCK2 inhibits PPP1R12A by phosphorylation.
- PPP1R12A inhibits MYL9 by dephosphorylation.
- POPDC1/POPDC2/POPDC3 binds KCNK2.
- Oleoylethanolamide activates ADRB1 group.
- L-Adrenaline activates ADRB1 group and ADRB2 group (ADRB2, HTR1D, HTR1A, HTR1F, HTR1E, HTR1B, CHRM1, CHRM2, DRD2, GABBR2, ADORA1, EDNRA, NPY1R, SSTR2, SSTR5, HCAR1, FFAR2, SUCNR1, PTGER3, OXTR, GHSR, 132432672 [GABBR], 132436453 [HCAR2_3]).
- ADRB2 group activates GNAI1/GNAI2/GNAI3.
- GNAI1/GNAI2/GNAI3 inhibits ADCY1 group.
- VIP activates ADRB1 group.
- GCG activates ADRB1 group.
- GPHA2/GPHB5 activates ADRB1 group.
- L-Noradrenaline activates ADRB1 group and ADRB2 group.
- CGA/TSHB activates ADRB1 group.
- GIP activates ADRB1 group.
- NPPA activates ADRB1 group.
- CRH activates ADRB1 group.
- CGA/FSHB/132429158 [FSHB] activates ADRB1 group.
- ADCYAP1 activates ADRB1 group.
- POMC activates ADRB1 group.
- CGA/LHB activates ADRB1 group.
- Serotonin activates ADRB1 group and ADRB2 group.
- HCO3- activates ADCY10/132432017 [ADCY10].
- ADCY10/132432017 [ADCY10] activates 3',5'-Cyclic AMP.
- Calcium cation activates ADCY10/132432017 [ADCY10].
- Dopamine activates ADRB1 group and ADRB2 group.
- 3-Hydroxyoctanoate activates ADRB2 group.
- 4-Aminobutanoate activates ADRB2 group.
- EDN1/EDN3 activates ADRB2 group.
- (S)-Lactate activates ADRB2 group.
- SST activates ADRB2 group.
- Adenosine activates ADRB1 group and ADRB2 group.
- Acetylcholine activates ADRB2 group.
- (R)-3-Hydroxybutanoate activates ADRB2 group.
- Succinate activates ADRB2 group.
- Prostaglandin E2 activates ADRB1 group and ADRB2 group.
- NPY activates ADRB2 group.
- GHRL activates ADRB2 group.
- OXT activates ADRB2 group.
- Calcium cation activates CALM3 group (CALM3, CALM1, CALML6, CALM2, 132418959 [CALM], 132419870 [CALM], 132431738 [CALM], 132440234 [CALM]).
- CALM3 group activates ADCY1 group.
- CAMK2A group (CAMK2A, CAMK2D, CAMK2B, CAMK2G, CAMK4) inhibits ADCY1 group.
- CAMK2A group inhibits PDE3A group by phosphorylation.
- NFKB1/RELA induces expression of AMH.

[Genes]
- ACOX1 (132414028): (RefSeq) peroxisomal acyl-coenzyme A oxidase 1 isoform X1 [K00232; EC 1.3.3.6]
- ACOX3 (132426185): (RefSeq) peroxisomal acyl-coenzyme A oxidase 3 [K00232; EC 1.3.3.6]
- PIK3CA (132424916): (RefSeq) phosphatidylinositol 4,5-bisphosphate 3-kinase catalytic subunit alpha isoform [K00922; EC 2.7.1.153]
- PIK3CB (132425021): (RefSeq) phosphatidylinositol 4,5-bisphosphate 3-kinase catalytic subunit beta isoform [K00922; EC 2.7.1.153]
- PIK3CD (132426919): (RefSeq) phosphatidylinositol 4,5-bisphosphate 3-kinase catalytic subunit delta isoform [K00922; EC 2.7.1.153]
- PLD2 (132414350): (RefSeq) phospholipase D2 [K01115; EC 3.1.4.4]
- PLD1 (132424930): (RefSeq) phospholipase D1 isoform X1 [K01115; EC 3.1.4.4]
- FXYD2 (132428955): sodium/potassium-transporting ATPase subunit gamma (FXYD domain-containing ion transport regulator 2) [K01538]
- ATP1A3 (132417068): (RefSeq) sodium/potassium-transporting ATPase subunit alpha-3 isoform X1 [K01539; EC 7.2.2.13]
- ATP1A1 (132435705): (RefSeq) sodium/potassium-transporting ATPase subunit alpha-1 [K01539; EC 7.2.2.13]
- 132438364: sodium/potassium-transporting ATPase subunit alpha-2 isoform X1 [K01539; EC 7.2.2.13]
- 132438374: LOW QUALITY PROTEIN: sodium/potassium-transporting ATPase subunit alpha-4-like [K01539; EC 7.2.2.13]
- ATP1B2 (132415077): sodium/potassium-transporting ATPase subunit beta [K01540]
- ATP1B4 (132418559): sodium/potassium-transporting ATPase subunit beta [K01540]
- ATP1B3 (132425033): sodium/potassium-transporting ATPase subunit beta [K01540]
- ATP1B1 (132439375): sodium/potassium-transporting ATPase subunit beta [K01540]
- BAD (132430030): Bcl-2-antagonist of cell death [K02158]
- CALM3 (132416799): (RefSeq) calmodulin-3 [K02183]
- 132418959: calmodulin-like [K02183]
- 132419870: calmodulin-like [K02183]
- CALM1 (132420053): (RefSeq) calmodulin-1 [K02183]
- 132431738: calmodulin-1-like [K02183]
- CALML6 (132434171): (RefSeq) calmodulin-like protein 6 [K02183]
- CALM2 (132434924): (RefSeq) calmodulin-2 [K02183]
- 132440234: calmodulin-1-like [K02183]
- NFKB1 (132425770): nuclear factor NF-kappa-B p105 subunit [K02580]
- PIK3R3 (132420358): phosphoinositide-3-kinase regulatory subunit alpha/beta/delta [K02649]
- PIK3R2 (132422912): phosphoinositide-3-kinase regulatory subunit alpha/beta/delta [K02649]
- PIK3R1 (132423528): phosphoinositide-3-kinase regulatory subunit alpha/beta/delta [K02649]
- F2R (132423487): coagulation factor II (thrombin) receptor [K03914]
- CHRM1 (132429248): muscarinic acetylcholine receptor M1 [K04129]
- CHRM2 (132430777): muscarinic acetylcholine receptor M2 [K04130]
- ADRB1 (132439286): adrenergic receptor beta-1 [K04141]
- ADRB2 (132422014): adrenergic receptor beta-2 [K04142]
- DRD1 (132421933): dopamine receptor D1 [K04144]
- DRD2 (132428961): dopamine receptor D2 [K04145]
- HTR1D (132414760): 5-hydroxytryptamine receptor 1 [K04153]
- HTR1A (132422218): 5-hydroxytryptamine receptor 1 [K04153]
- HTR1F (132424029): 5-hydroxytryptamine receptor 1 [K04153]
- HTR1E (132437360): 5-hydroxytryptamine receptor 1 [K04153]
- HTR1B (132437384): 5-hydroxytryptamine receptor 1 [K04153]
- HTR6 (132413058): 5-hydroxytryptamine receptor 6 [K04162]
- EDNRA (132425805): endothelin receptor type A [K04197]
- MC2R (132436565): melanocortin 2 receptor [K04200]
- NPY1R (132425273): neuropeptide Y receptor type 1 [K04204]
- SSTR2 (132414055): somatostatin receptor 2 [K04218]
- SSTR5 (132438714): somatostatin receptor 5 [K04221]
- OXTR (132432477): oxytocin receptor [K04229]
- FSHR (132435440): follicle stimulating hormone receptor [K04247]
- LHCGR (132435442): lutropin-choriogonadotropic hormone receptor [K04248]
- TSHR (132419465): thyrotropin receptor [K04249]
- PTGER2 (132419552): prostaglandin E receptor 2 [K04259]
- PTGER3 (132432968): prostaglandin E receptor 3 [K04260]
- ADORA1 (132424618): adenosine receptor A1 [K04265]
- ADORA2A (132436039): adenosine receptor A2a [K04266]
- GHSR (132424202): growth hormone secretagogue receptor [K04284]
- FFAR2 (132416165): free fatty acid receptor 2 [K04328]
- PRKACA (132422814): (RefSeq) cAMP-dependent protein kinase catalytic subunit alpha [K04345; EC 2.7.11.11]
- PRKACB (132433502): (RefSeq) cAMP-dependent protein kinase catalytic subunit beta isoform X1 [K04345; EC 2.7.11.11]
- RAPGEF4 (132428554): Rap guanine nucleotide exchange factor 4 [K04351]
- RAP1A (132435187): Ras-related protein Rap-1A [K04353]
- BDNF (132429154): brain-derived neurotrophic factor [K04355]
- BRAF (132431249): (RefSeq) serine/threonine-protein kinase B-raf isoform X1 [K04365; EC 2.7.11.1]
- RAF1 (132432526): (RefSeq) RAF proto-oncogene serine/threonine-protein kinase [K04366; EC 2.7.11.1]
- MAP2K1 (132420885): (RefSeq) dual specificity mitogen-activated protein kinase kinase 1 [K04368; EC 2.7.12.2]
- MAP2K2 (132422634): (RefSeq) dual specificity mitogen-activated protein kinase kinase 2 [K04369; EC 2.7.12.2]
- MAPK1 (132436061): (RefSeq) mitogen-activated protein kinase 1 isoform X1 [K04371; EC 2.7.11.24]
- MAPK3 (132438124): (RefSeq) mitogen-activated protein kinase 3 [K04371; EC 2.7.11.24]
- FOS (132420103): proto-oncogene protein c-fos [K04379]
- RAC1 (132438343): Ras-related C3 botulinum toxin substrate 1 [K04392]
- PAK1 (132429652): (RefSeq) serine/threonine-protein kinase PAK 1 [K04409; EC 2.7.11.1]
- MAPK9 (132423002): (RefSeq) mitogen-activated protein kinase 9 isoform X1 [K04440; EC 2.7.11.24]
- MAPK8 (132439873): (RefSeq) mitogen-activated protein kinase 8 isoform X1 [K04440; EC 2.7.11.24]
- NFATC1 (132436360): nuclear factor of activated T-cells, cytoplasmic 1 [K04446]
- JUN (132432422): transcription factor AP-1 [K04448]
- AKT3 (132414392): (RefSeq) RAC-gamma serine/threonine-protein kinase isoform X1 [K04456; EC 2.7.11.1]
- AKT2 (132416502): (RefSeq) RAC-beta serine/threonine-protein kinase [K04456; EC 2.7.11.1]
- AKT1 (132419946): (RefSeq) RAC-alpha serine/threonine-protein kinase isoform X1 [K04456; EC 2.7.11.1]
- EP300 (132434106): (RefSeq) histone acetyltransferase p300 [K04498; EC 2.3.1.48]
- CREBBP (132437967): (RefSeq) CREB-binding protein isoform X1 [K04498; EC 2.3.1.48]
- RHOA (132432289): Ras homolog gene family, member A [K04513]
- ROCK1 (132436174): (RefSeq) rho-associated protein kinase 1 isoform X1 [K04514; EC 2.7.11.39]
- CAMK2A (132423150): (RefSeq) calcium/calmodulin-dependent protein kinase type II subunit alpha [K04515; EC 2.7.11.17]
- CAMK2D (132426126): (RefSeq) calcium/calmodulin-dependent protein kinase type II subunit delta isoform X1 [K04515; EC 2.7.11.17]
- CAMK2B (132430883): (RefSeq) calcium/calmodulin-dependent protein kinase type II subunit beta isoform X1 [K04515; EC 2.7.11.17]
- CAMK2G (132439917): (RefSeq) calcium/calmodulin-dependent protein kinase type II subunit gamma isoform X1 [K04515; EC 2.7.11.17]
- CRHR1 (132414898): corticotropin releasing hormone receptor 1 [K04578]
- CRHR2 (132430683): corticotropin releasing hormone receptor 2 [K04579]
- GIPR (132417028): gastric inhibitory polypeptide receptor [K04580]
- GLP1R (132432025): glucagon-like peptide 1 receptor [K04581]
- ADCYAP1R1 (132431115): pituitary adenylate cyclase-activating polypeptide type I receptor [K04587]
- GABBR2 (132427216): gamma-aminobutyric acid type B receptor [K04615]
- 132432672: gamma-aminobutyric acid type B receptor [K04615]
- GNAI1 (132430954): guanine nucleotide-binding protein G(i) subunit alpha [K04630]
- GNAI2 (132432317): guanine nucleotide-binding protein G(i) subunit alpha [K04630]
- GNAI3 (132434964): guanine nucleotide-binding protein G(i) subunit alpha [K04630]
- 132438430: guanine nucleotide-binding protein G(s) subunit alpha [K04632]
- GNAS (132438972): guanine nucleotide-binding protein G(s) subunit alpha [K04632]
- AMH (132421719): muellerian-inhibiting factor [K04665]
- NFKBIA (132420335): NF-kappa-B inhibitor alpha [K04734]
- RELA (132430078): transcription factor p65 [K04735]
- CACNA1C (132433397): voltage-dependent calcium channel L type alpha-1C [K04850]
- CACNA1D (132432384): voltage-dependent calcium channel L type alpha-1D [K04851]
- CACNA1F (132418063): voltage-dependent calcium channel L type alpha-1F [K04853]
- CACNA1S (132425031): voltage-dependent calcium channel L type alpha-1S [K04857]
- KCNK2 (132413078): potassium channel subfamily K member 2 [K04913]
- CNGA1 (132425462): cyclic nucleotide gated channel alpha 1 [K04948]
- CNGA2 (132417922): cyclic nucleotide gated channel alpha 2 [K04949]
- CNGA3 (132435569): cyclic nucleotide gated channel alpha 3 [K04950]
- CNGA4 (132430266): cyclic nucleotide gated channel alpha 4 [K04951]
- CNGB1 (132417115): cyclic nucleotide gated channel beta 1 [K04952]
- CNGB3 (132440309): cyclic nucleotide gated channel beta 3 [K04953]
- HCN2 (132422527): hyperpolarization activated cyclic nucleotide-gated potassium channel 2 [K04955]
- HCN4 (132419809): hyperpolarization activated cyclic nucleotide-gated potassium channel 4 [K04957]
- RYR2 (132440025): ryanodine receptor 2 [K04962]
- CFTR (132431159): (RefSeq) cystic fibrosis transmembrane conductance regulator [K05031; EC 5.6.1.6]
- GRIA1 (132423120): glutamate receptor 1 [K05197]
- GRIA2 (132425695): glutamate receptor 2 [K05198]
- GRIA3 (132418503): glutamate receptor 3 [K05199]
- GRIA4 (132429568): glutamate receptor 4 [K05200]
- GRIN1 (132426900): glutamate receptor ionotropic, NMDA 1 [K05208]
- GRIN2A (132438768): glutamate receptor ionotropic, NMDA 2A [K05209]
- GRIN2B (132434439): glutamate receptor ionotropic, NMDA 2B [K05210]
- GRIN2C (132415170): glutamate receptor ionotropic, NMDA 2C [K05211]
- GRIN2D (132416873): glutamate receptor ionotropic, NMDA 2D [K05212]
- GRIN3A (132426568): glutamate receptor ionotropic, NMDA 3A [K05213]
- GRIN3B (132422541): glutamate receptor ionotropic, NMDA 3B [K05214]
- EDN3 (132438429): endothelin-3 [K05227]
- POMC (132435497): proopiomelanocortin [K05228]
- NPY (132430663): neuropeptide Y [K05232]
- SST (132424155): somatostatin [K05237]
- OXT (132438610): oxytocin-neurophysin 1 [K05243]
- 132429158: follitropin subunit beta [K05250]
- FSHB (132430295): follitropin subunit beta [K05250]
- TSHB (132422148): thyrotropin subunit beta [K05251]
- GHRL (132432927): ghrelin [K05254]
- CRH (132440188): corticotropin-releasing hormone [K05256]
- GIP (132414218): gastric inhibitory polypeptide [K05258]
- GCG (132428153): glucagon [K05259]
- ADCYAP1 (132436590): pituitary adenylate cyclase-activating polypeptide [K05262]
- VIP (132437224): vasoactive intestinal peptide [K05264]
- 132413627: ATP-binding cassette sub-family C member 4-like [K05673]
- AFDN (132436785): afadin [K05702]
- VAV1 (132422700): guanine nucleotide exchange factor VAV [K05730]
- VAV2 (132426951): guanine nucleotide exchange factor VAV [K05730]
- VAV3 (132434813): guanine nucleotide exchange factor VAV [K05730]
- SLC9A1 (132428815): solute carrier family 9 (sodium/hydrogen exchanger), member 1 [K05742]
- DRD5 (132425526): dopamine receptor D5 [K05840]
- ATP2B4 (132414076): (RefSeq) plasma membrane calcium-transporting ATPase 4 [K05850; EC 7.2.2.10]
- ATP2B3 (132418599): (RefSeq) plasma membrane calcium-transporting ATPase 3 isoform X1 [K05850; EC 7.2.2.10]
- ATP2B2 (132432513): (RefSeq) plasma membrane calcium-transporting ATPase 2 isoform X1 [K05850; EC 7.2.2.10]
- ATP2B1 (132433939): (RefSeq) plasma membrane calcium-transporting ATPase 1 isoform X1 [K05850; EC 7.2.2.10]
- PLN (132436957): phospholamban [K05852]
- ATP2A3 (132415208): (RefSeq) sarcoplasmic/endoplasmic reticulum calcium ATPase 3 [K05853; EC 7.2.2.10]
- ATP2A2 (132435870): (RefSeq) sarcoplasmic/endoplasmic reticulum calcium ATPase 2 isoform X1 [K05853; EC 7.2.2.10]
- ATP2A1 (132438105): (RefSeq) sarcoplasmic/endoplasmic reticulum calcium ATPase 1 [K05853; EC 7.2.2.10]
- PLCE1 (132439783): (RefSeq) 1-phosphatidylinositol 4,5-bisphosphate phosphodiesterase epsilon-1 isoform X1 [K05860; EC 3.1.4.11]
- CAMK4 (132423373): (RefSeq) calcium/calmodulin-dependent protein kinase type IV [K05869; EC 2.7.11.17]
- CREB1 (132428407): cyclic AMP-responsive element-binding protein 1 [K05870]
- PTCH1 (132427482): patched 1 [K06225]
- GLI3 (132430896): zinc finger protein GLI3 [K06230]
- HHIP (132425794): hedgehog interacting protein [K06231]
- PPP1CA (132430125): (RefSeq) serine/threonine-protein phosphatase PP1-alpha catalytic subunit [K06269; EC 3.1.3.16]
- PPP1CB (132435018): (RefSeq) serine/threonine-protein phosphatase PP1-beta catalytic subunit [K06269; EC 3.1.3.16]
- PPP1CC (132435879): (RefSeq) serine/threonine-protein phosphatase PP1-gamma catalytic subunit isoform X1 [K06269; EC 3.1.3.16]
- PPP1R12A (132433917): protein phosphatase 1 regulatory subunit 12A [K06270]
- LIPE (132417298): (RefSeq) hormone-sensitive lipase isoform X1 [K07188; EC 3.1.1.79]
- PPARA (132434154): peroxisome proliferator-activated receptor alpha [K07294]
- RRAS (132416866): Ras-related protein R-Ras [K07829]
- RRAS2 (132429793): Ras-related protein R-Ras2 [K07830]
- RAP1B (132433872): Ras-related protein Rap-1B [K07836]
- RAC2 (132434054): Ras-related C3 botulinum toxin substrate 2 [K07860]
- RAC3 (132414828): Ras-related C3 botulinum toxin substrate 3 [K07861]
- RAPGEF3 (132433627): Rap guanine nucleotide exchange factor 3 [K08014]
- ADCY1 (132430871): (RefSeq) adenylate cyclase type 1 [K08041; EC 4.6.1.1]
- ADCY2 (132423685): (RefSeq) adenylate cyclase type 2 [K08042; EC 4.6.1.1]
- ADCY3 (132435075): (RefSeq) adenylate cyclase type 3 [K08043; EC 4.6.1.1]
- ADCY4 (132420380): (RefSeq) adenylate cyclase type 4 [K08044; EC 4.6.1.1]
- ADCY5 (132424748): (RefSeq) adenylate cyclase type 5 [K08045; EC 4.6.1.1]
- ADCY6 (132433638): (RefSeq) adenylate cyclase type 6 [K08046; EC 4.6.1.1]
- ADCY7 (132417260): (RefSeq) adenylate cyclase type 7 [K08047; EC 4.6.1.1]
- ADCY8 (132440384): (RefSeq) adenylate cyclase type 8 [K08048; EC 4.6.1.1]
- ADCY9 (132437968): (RefSeq) adenylate cyclase type 9 [K08049; EC 4.6.1.1]
- HCAR1 (132436452): hydroxycarboxylic acid receptor 1 [K08401]
- 132436453: hydroxycarboxylic acid receptor 2/3 [K08402]
- GPR119 (132418663): glucose-dependent insulinotropic receptor [K08424]
- LHB (132415816): lutropin subunit beta [K08521]
- CGA (132437358): glycoprotein hormones alpha chain [K08522]
- CREB5 (132431099): cyclic AMP-responsive element-binding protein 5 [K09047]
- CREB3L3 (132422637): cyclic AMP-responsive element-binding protein 3 [K09048]
- CREB3 (132427258): cyclic AMP-responsive element-binding protein 3 [K09048]
- CREB3L1 (132429190): cyclic AMP-responsive element-binding protein 3 [K09048]
- CREB3L2 (132431229): cyclic AMP-responsive element-binding protein 3 [K09048]
- CREB3L4 (132437113): cyclic AMP-responsive element-binding protein 3 [K09048]
- SUCNR1 (132424307): succinate receptor 1 [K10042]
- ADCY10 (132423462): (RefSeq) adenylate cyclase type 10 [K11265; EC 4.6.1.1]
- 132432017: adenylate cyclase type 10-like [K11265; EC 4.6.1.1]
- TNNI3 (132417304): troponin I, cardiac muscle [K12044]
- NPR1 (132437044): (RefSeq) atrial natriuretic peptide receptor 1 [K12323; EC 4.6.1.2]
- NPPA (132438096): natriuretic peptide A [K12334]
- ARAP3 (132423195): Arf-GAP with Rho-GAP domain, ANK repeat and PH domain-containing protein 3 [K12490]
- MYL9 (132437582): myosin regulatory light chain 9 [K12755]
- PDE4C (132421838): (RefSeq) 3',5'-cyclic-AMP phosphodiesterase 4C [K13293; EC 3.1.4.53]
- 132422756: 3',5'-cyclic-AMP phosphodiesterase 4A-like isoform X1 [K13293; EC 3.1.4.53]
- PDE4D (132423557): (RefSeq) 3',5'-cyclic-AMP phosphodiesterase 4D isoform X1 [K13293; EC 3.1.4.53]
- PDE4B (132432683): (RefSeq) 3',5'-cyclic-AMP phosphodiesterase 4B isoform X1 [K13293; EC 3.1.4.53]
- PDE3B (132429797): (RefSeq) cGMP-inhibited 3',5'-cyclic phosphodiesterase 3B [K13296; EC 3.1.4.17]
- PPP1R1B (132414034): protein phosphatase 1 regulatory subunit 1B [K15494]
- 132435862: calcium release-activated calcium channel protein 1 [K16056]
- EDN1 (132431814): endothelin-1 [K16366]
- GLI1 (132434595): zinc finger protein GLI1 [K16797]
- ROCK2 (132435116): (RefSeq) rho-associated protein kinase 2 [K17388; EC 2.7.11.39]
- SOX9 (132414097): transcription factor SOX9 (SOX group E) [K18435]
- PDE10A (132436793): (RefSeq) cAMP and cAMP-inhibited cGMP 3',5'-cyclic phosphodiesterase 10A [K18438; EC 3.1.4.17, 3.1.4.35]
- PDE3A (132433532): (RefSeq) cGMP-inhibited 3',5'-cyclic phosphodiesterase 3A isoform X1 [K19021; EC 3.1.4.17]
- POPDC1 (132437031): blood vessel epicardial substance [K21108]
- GPHA2 (132429263): glycoprotein hormone alpha-2 [K25483]
- GPHB5 (132420217): glycoprotein hormone beta-5 [K25484]
- POPDC2 (132424713): popeye domain-containing protein 2 [K26206]
- POPDC3 (132437032): popeye domain-containing protein 3 [K26207]
